MapMan bin: DNA damage response > mismatch repair (MMR) > MLH1-PMS1 heterodimer
Species: Solanum lycopersicum
Database: MapMan bin assignment (PLAZA 5.0)
Identifier: 14.7.2
Parent bin: DNA damage response > mismatch repair (MMR)
Child terms with annotated genes: DNA damage response > mismatch repair (MMR) > MLH1-PMS1 heterodimer > component MLH1 (1); DNA damage response > mismatch repair (MMR) > MLH1-PMS1 heterodimer > component PMS1 (1)

DNA damage response > mismatch repair (MMR) > MLH1-PMS1 heterodimer > component MLH1 (1):
MLH1

DNA damage response > mismatch repair (MMR) > MLH1-PMS1 heterodimer > component PMS1 (1):
- Solyc09g074990.4
